A KEGG organism pathway
Organism: Tropicibacter oceani (Prokaryotes > Bacteria > Alphaproteobacteria > Tropicibacter)
Genes are placed on KEGG's reference pathway by orthology. The organism may not use every step.

Reactions:
* D-Glucose 1-phosphate => dTDP-glucose. dTTP + D-Glucose 1-phosphate <=> Diphosphate + dTDP-glucose (R02328, EC 2.7.7.24). Catalysed by glucose-1-phosphate thymidylyltransferase: rfbA (QF118_19710).
* dTDP-glucose => dTDP-4-oxo-6-deoxy-D-glucose. dTDP-glucose <=> dTDP-4-oxo-6-deoxy-D-glucose + H2O (R06513, EC 4.2.1.46). Catalysed by dTDP-glucose 4,6-dehydratase: rfbB (QF118_19720).

The pathway described above: Acarbose and validamycin biosynthesis - Tropicibacter oceani
KEGG pathway try00525
Class: Metabolism > Biosynthesis of other secondary metabolites
